Pinene, camphor and geraniol degradation - Corynebacterium variabile
KEGG pathway cva00907
Organism: Corynebacterium variabile (Prokaryotes > Bacteria > Actinomycetota > Corynebacterium)
Projected from a reference pathway through KEGG orthologs, so not all of it need apply to this organism.
Class: Metabolism > Metabolism of terpenoids and polyketides

[Reactions]
- (2E)-5-Methylhexa-2,4-dienoyl-CoA => 3-Hydroxy-5-methylhex-4-enoyl-CoA. (2E)-5-Methylhexa-2,4-dienoyl-CoA + H2O <=> 3-Hydroxy-5-methylhex-4-enoyl-CoA (R08093, EC 4.2.1.17). Catalysed by enoyl-CoA hydratase: echA3 (CVAR_3049); 3-hydroxyacyl-CoA dehydrogenase / enoyl-CoA hydratase / 3-hydroxybutyryl-CoA epimerase: fadB1 (CVAR_0287).
- 3-Hydroxy-5-methylhex-4-enoyl-CoA => 5-Methyl-3-oxo-4-hexenoyl-CoA. 3-Hydroxy-5-methylhex-4-enoyl-CoA + NAD+ <=> 5-Methyl-3-oxo-4-hexenoyl-CoA + NADH + H+ (R08094, EC 1.1.1.35). Catalysed by 3-hydroxyacyl-CoA dehydrogenase: fadB4 (CVAR_1037); 3-hydroxyacyl-CoA dehydrogenase / enoyl-CoA hydratase / 3-hydroxybutyryl-CoA epimerase: fadB1.
- cis-2-Methyl-5-isopropylhexa-2,5-dienoyl-CoA => 3-Hydroxy-2,6-dimethyl-5-methylene-heptanoyl-CoA. cis-2-Methyl-5-isopropylhexa-2,5-dienoyl-CoA + H2O <=> 3-Hydroxy-2,6-dimethyl-5-methylene-heptanoyl-CoA (R06411, EC 4.2.1.17). Catalysed by enoyl-CoA hydratase: echA3; 3-hydroxyacyl-CoA dehydrogenase / enoyl-CoA hydratase / 3-hydroxybutyryl-CoA epimerase: fadB1.
- trans-2-Methyl-5-isopropylhexa-2,5-dienoyl-CoA => 3-Hydroxy-2,6-dimethyl-5-methylene-heptanoyl-CoA. trans-2-Methyl-5-isopropylhexa-2,5-dienoyl-CoA + H2O <=> 3-Hydroxy-2,6-dimethyl-5-methylene-heptanoyl-CoA (R06412, EC 4.2.1.17). Catalysed by enoyl-CoA hydratase: echA3; 3-hydroxyacyl-CoA dehydrogenase / enoyl-CoA hydratase / 3-hydroxybutyryl-CoA epimerase: fadB1.
- Links (R)-(+)-Citronellal and Citronellate. (R)-(+)-Citronellal + NAD+ + H2O <=> Citronellate + NADH + H+ (R08087, EC 1.2.1.-). Catalysed by citronellol/citronellal dehydrogenase: CVAR_2246.
- Links (S)-(-)-Citronellal and Citronellate. (S)-(-)-Citronellal + NAD+ + H2O <=> Citronellate + NADH + H+ (R08096, EC 1.2.1.-). Catalysed by citronellol/citronellal dehydrogenase: CVAR_2246.
- Links beta-Citronellol and (R)-(+)-Citronellal. beta-Citronellol + NAD+ <=> (R)-(+)-Citronellal + NADH + H+ (R10125, EC 1.1.1.-). Catalysed by citronellol/citronellal dehydrogenase: CVAR_2246.
- Links (-)-Citronellol and (S)-(-)-Citronellal. (-)-Citronellol + NAD+ <=> (S)-(-)-Citronellal + NADH + H+ (R10126, EC 1.1.1.-). Catalysed by citronellol/citronellal dehydrogenase: CVAR_2246.
